Pathway: Monobactam biosynthesis - Olsenella uli
KEGG pathway ols00261
Organism: Olsenella uli (Prokaryotes > Bacteria > Actinomycetota > Olsenella)
Genes are placed on KEGG's reference pathway by orthology. The organism may not use every step.
Class: Metabolism > Biosynthesis of other secondary metabolites

[Reactions]
L-Aspartate => 4-Phospho-L-aspartate. ATP + L-Aspartate <=> ADP + 4-Phospho-L-aspartate (R00480, EC 2.7.2.4). Catalysed by aspartate kinase: Olsu_0763.
Pyruvate + L-Aspartate 4-semialdehyde => (2S,4S)-4-Hydroxy-2,3,4,5-tetrahydrodipicolinate. L-Aspartate 4-semialdehyde + Pyruvate <=> (2S,4S)-4-Hydroxy-2,3,4,5-tetrahydrodipicolinate + H2O (R10147, EC 4.3.3.7). Catalysed by 4-hydroxy-tetrahydrodipicolinate synthase: Olsu_1408, Olsu_1282.

[Other genes on the map]
Olsu_0764: aspartate semialdehyde dehydrogenase [K00133; EC 1.2.1.11]
